N-glycan degradation in Ceraceosorus guamensis

Class: Glycan metabolism. Proteins placed by automatic annotation (unreviewed entries).

Other members. Genes: IE81DRAFT_349016 (A0A316VW42)
